Geranylgeranyldiphosphate biosynthesis II (plastidic)

Organism: Avena sativa
Source: Plant Reactome R-ASA-1119545; GO: geranylgeranyl diphosphate biosynthetic process (GO:0033386)

Inferred computationally, by protein orthology, from the curated rice pathway; names of forms and residue numbers follow that pathway's proteins.

Parent pathway: Secondary metabolism

Steps:

Step 1: 3-phosphoshikimate 1-carboxyvinyltransferase
IPPP + FAPP => geranylgeranyl diphosphate + PPi
Compartment: plastid stroma
Catalyst: 3-phosphoshikimate 1-carboxyvinyltransferase, geranylgeranyl diphosphate synthase activity (EC 2.5.1.29)
Where:
  IPPP = isopentenyl diphosphate(3-)
  FAPP = 2-trans,6-trans-farnesyl diphosphate(3-)
  geranylgeranyl diphosphate = 2-trans,6-trans,10-trans-geranylgeranyl diphosphate
  3-phosphoshikimate 1-carboxyvinyltransferase = any of Homologues of 3-phosphoshikimate 1-carboxyvinyltransferase (LOC_OS09G33930.1), Homologues of 3-phosphoshikimate 1-carboxyvinyltransferase (LOC_OS01G53600.1)
  Homologues of 3-phosphoshikimate 1-carboxyvinyltransferase (LOC_OS09G33930.1) = any of AVESA.00001b.r3.5Dg0002451, AVESA.00001b.r3.5Ag0002951
  Homologues of 3-phosphoshikimate 1-carboxyvinyltransferase (LOC_OS01G53600.1) = any of AVESA.00001b.r3.3Dg0001764, AVESA.00001b.r3.3Cg0002500, AVESA.00001b.r3.3Ag0002212

Members (5): AVESA.00001b.r3.3Ag0002212, AVESA.00001b.r3.3Cg0002500, AVESA.00001b.r3.3Dg0001764, AVESA.00001b.r3.5Ag0002951, AVESA.00001b.r3.5Dg0002451